Organism: Coccomyxa subellipsoidea C-169
Source: CsubellipsoideaCyc 1.0 (computationally predicted pathway/genome database)

Reactions in order:
1. GTP + H2O => H+ + formate + 7,8-dihydroneopterin 3'-triphosphate (EC 3.5.4.16)
   enzyme: GTP cyclohydrolase, encoded by 18992; evidence: computational
2. 7,8-dihydroneopterin 3'-triphosphate + H2O => H+ + 7,8-dihydroneopterin 3'-phosphate + diphosphate (EC 3.6.1.67)
   no enzyme is linked to this step in the database
3. 7,8-dihydroneopterin 3'-phosphate + H2O => 7,8-dihydroneopterin + phosphate (EC 3.6.1)
   no enzyme is linked to this step in the database
4. 7,8-dihydroneopterin => glycolaldehyde + 6-(hydroxymethyl)-7,8-dihydropterin (EC 4.1.2.25)
   enzyme: dihydroneopterin aldolase, encoded by 57423; evidence: computational
5. 6-(hydroxymethyl)-7,8-dihydropterin + ATP => H+ + (7,8-dihydropterin-6-yl)methyl diphosphate + AMP (EC 2.7.6.3)
   enzyme: 6-hydroxymethyl-7,8-dihydropterin pyrophosphokinase, encoded by 14477; evidence: computational

Genes (3): 18992, 57423, 14477

The pathway described above is: 6-hydroxymethyl-dihydropterin diphosphate biosynthesis I

Identifier: PWY-6147
Pathway class: 6-Hydroxymethyl-Dihydropterin Diphosphate Biosynthesis
Evidence: computational

Summary:
Supporting evidence for this pathway in Coccomyxa subellipsoidea C-169: This pathway is on the list of Common Viridiplantae Pathways, which includes pathways that are thought to be present in all or most Viridiplantae species including algae. 

Summary from MetaCyc:

(7,8-dihydropterin-6-yl)methyl diphosphate (6-hydroxymethyl-dihydropterin diphosphate) is the pterin precursor for the biosynthesis of several important cofactors, including tetrahydropteroyl mono-L-glutamate, methanopterin and sarcinapterin. The compound is always synthesized from GTP, but the enzymes involve may differ among organisms.

This pathway, which is found in bacteria, fungi and plants, starts with GTP cyclohydrolase I, an enzyme that converts GTP into 7,8-dihydroneopterin 3'-triphosphate. The triphosphate motif is removed in a process that is still not completely understood, and the resulting 7,8-dihydroneopterin is converted to 6-(hydroxymethyl)-7,8-dihydropterin by dihydroneopterin aldolase (FolB).

In plants the pterin moiety is formed from GTP in the cytosol.
